A KEGG organism pathway
Organism: Tistrella bauzanensis L16
Projected from a reference pathway through KEGG orthologs, so not all of it need apply to this organism.
Only part of this genome's gene assignments is listed here.

## Reactions
  Enzyme N6-(dihydrolipoyl)lysine <=> Enzyme N6-(lipoyl)lysine. Enzyme N6-(dihydrolipoyl)lysine + NAD+ <=> Enzyme N6-(lipoyl)lysine + NADH + H+ (R07618, EC 1.8.1.4). Catalysed by dihydrolipoyl dehydrogenase: lpdA (P7L64_13655), lpdA (P7L64_21530), lpdA (P7L64_22725).
  Phosphoenolpyruvate => Pyruvate. ATP + Pyruvate <=> ADP + Phosphoenolpyruvate (R00200, EC 2.7.1.40). Catalysed by pyruvate kinase: pyk (P7L64_11885).
  Phosphoenolpyruvate => Pyruvate. Nucleoside triphosphate + Pyruvate <=> NDP + Phosphoenolpyruvate (R02320, EC 2.7.1.40). Catalysed by pyruvate kinase: pyk.
  (S)-Malate <=> Fumarate. (S)-Malate <=> Fumarate + H2O (R01082, EC 4.2.1.2). Catalysed by fumarate hydratase, class II: fumC (P7L64_26370).

This pathway is Pyruvate metabolism - Tistrella bauzanensis L16.
KEGG pathway tbj00620
Class: Metabolism > Carbohydrate metabolism
